Organism: Pseudacidovorax intermedius. Proteins placed by automatic annotation (unreviewed entries).

Sub-pathway: L-tryptophan from chorismate
Step 2 of 5: anthranilate phosphoribosyltransferase (EC 2.4.2.18). Genes: trpD (NS331_05465, A0A147H5N1), trpD (DFR41_1011268, A0A370FP51)
  N-(5-phospho-beta-D-ribosyl)anthranilate + diphosphate = 5-phospho-alpha-D-ribose 1-diphosphate + anthranilate [RHEA:11768]
Step 3 of 5: phosphoribosylanthranilate isomerase (EC 5.3.1.24). Genes: trpF (NS331_22980, A0A147GM55), trpF (DFR41_10386, A0A370FGR0)
  N-(5-phospho-beta-D-ribosyl)anthranilate = 1-(2-carboxyphenylamino)-1-deoxy-D-ribulose 5-phosphate [RHEA:21540]
Step 4 of 5: indole-3-glycerol-phosphate synthase (EC 4.1.1.48). Genes: trpC (NS331_05460, A0A147H4V5), trpC (DFR41_1011269, A0A370FQE3)
  1-(2-carboxyphenylamino)-1-deoxy-D-ribulose 5-phosphate + H(+) = (1S,2R)-1-C-(indol-3-yl)glycerol 3-phosphate + CO2 + H2O [RHEA:23476]
Step 5 of 5: tryptophan synthase (EC 4.2.1.20). Genes: trpB (NS331_22975, A0A147GLY7), trpB (DFR41_10387, A0A370FHX8), trpA (DFR41_10388, A0A370FIZ4)
  (1S,2R)-1-C-(indol-3-yl)glycerol 3-phosphate + L-serine = D-glyceraldehyde 3-phosphate + L-tryptophan + H2O [RHEA:10532]

Pathway: L-tryptophan biosynthesis (amino-acid biosynthesis) in Pseudacidovorax intermedius.
